Organism: Punica granatum. Proteins placed by automatic annotation (unreviewed entries).

Sub-pathway: L-valine from pyruvate
Step 1 of 4: acetolactate synthase (EC 2.2.1.6). Genes: LOC116214616 (A0A218VYX1), CRG98_034508 (A0A2I0IM80), CRG98_009645 (A0A2I0KN66)
  2 pyruvate + H(+) = (2S)-2-acetolactate + CO2 [RHEA:25249]
Step 2 of 4: ketol-acid reductoisomerase (NADP(+)) (EC 1.1.1.86); ketol-acid reductoisomerase [NAD(P)(+)] (EC 1.1.1.383). Genes: LOC116196623 (A0A6P8CLT9)
  (2R)-2,3-dihydroxy-3-methylbutanoate + NADP(+) = (2S)-2-acetolactate + NADPH + H(+) [RHEA:22068]
  (2R,3R)-2,3-dihydroxy-3-methylpentanoate + NADP(+) = (S)-2-ethyl-2-hydroxy-3-oxobutanoate + NADPH + H(+) [RHEA:13493]
Step 3 of 4: dihydroxy-acid dehydratase (EC 4.2.1.9). Genes: LOC116190772 (A0A6P8C2Q3)
  (2R,3R)-2,3-dihydroxy-3-methylpentanoate = (S)-3-methyl-2-oxopentanoate + H2O [RHEA:27694]
  (2R)-2,3-dihydroxy-3-methylbutanoate = 3-methyl-2-oxobutanoate + H2O [RHEA:24809]

Not placed at a step:
Other members. Genes: CRG98_036888 (A0A2I0IGF0), CRG98_034507 (A0A2I0IN38), CRG98_016746 (A0A2I0K2Z9), CRG98_009646 (A0A2I0KMQ5), LOC116204452 (A0A6P8D5L3), LOC116214324 (A0A6P8EFN2)

Pathway: L-valine biosynthesis (amino-acid biosynthesis) in Punica granatum.
